thiamine salvage III

Organism: Zea mays HP301
Source: MaizeGDB_E2P2_HP301 E2P2 pathway table (computationally predicted pathway/genome database)

Reactions in order:
1. thiamine + ATP => H+ + thiamine diphosphate + AMP (EC 2.7.6.2; THIAMIN-PYROPHOSPHOKINASE-RXN)
   enzyme: thiamine diphosphokinase, encoded by Zm00027ab132940, Zm00027ab144030, Zm00027ab290740, Zm00027ab314520

Genes (4): Zm00027ab132940, Zm00027ab144030, Zm00027ab290740, Zm00027ab314520

Identifier: PWY-6898
Synonyms: thiamin salvage III
Pathway class: Thiamine Diphosphate Salvage
Evidence in the reference record: computational
